Hypericibacter-adhaerens (paromita98/RECONSTRUCTION-OF-GENOME-SCALE-METABOLIC-MODEL): cutin biosynthesis
Organism: Hypericibacter adhaerens
47 reactions and 1 gene.

- ATP + CoA + Butyrate → PPi + H+ + AMP + Butyryl-CoA in the cytosol. Butanoate:CoA ligase (AMP-forming) (EC 6.2.1.3), encoded by NZ_CP042582_1_3287269_3285674.
- ATP + CoA + fa1 → PPi + AMP + fa1coa in the cytosol. FACOAL140(ISO) (EC 6.2.1.3), encoded by NZ_CP042582_1_3287269_3285674.
- ATP + CoA + fa4 → PPi + AMP + fa4coa in the cytosol. FACOAL150(anteiso) (EC 6.2.1.3), encoded by NZ_CP042582_1_3287269_3285674.
- ATP + CoA + fa3 → PPi + AMP + fa3coa in the cytosol. FACOAL150(ISO) (EC 6.2.1.3), encoded by NZ_CP042582_1_3287269_3285674.
- ATP + CoA + fa6 → PPi + AMP + fa6coa in the cytosol. FACOAL160(ISO) (EC 6.2.1.3), encoded by NZ_CP042582_1_3287269_3285674.
- ATP + CoA + fa12 → PPi + AMP + fa12coa in the cytosol. FACOAL170(anteiso) (EC 6.2.1.3), encoded by NZ_CP042582_1_3287269_3285674.
- ATP + CoA + fa11 → PPi + AMP + fa11coa in the cytosol. FACOAL170(ISO) (EC 6.2.1.3), encoded by NZ_CP042582_1_3287269_3285674.
- ATP [cytosol] + CoA [cytosol] + H+ [extracellular space] + Decanoate [extracellular space] → PPi [cytosol] + 2 H+ [cytosol] + AMP [cytosol] + Decanoyl-CoA [cytosol]. fatty-acid-CoA ligase (decanoate transport via vectoral Co-A coupling) (EC 6.2.1.3), encoded by NZ_CP042582_1_3287269_3285674.
- H2O + Decanoyl-CoA → H+ + CoA + Decanoate in the cytosol. decanoyl-CoA hydrolase (EC 3.1.2.2), no gene assigned.
- ATP + CoA + Decanoate → PPi + H+ + AMP + Decanoyl-CoA in the cytosol. fatty-acid--CoA ligase (decanoate), peroxisomal (EC 6.2.1.3), encoded by NZ_CP042582_1_3287269_3285674.
- ATP [cytosol] + CoA [cytosol] + H+ [extracellular space] + ddca [extracellular space] → PPi [cytosol] + 2 H+ [cytosol] + AMP [cytosol] + Lauroyl-CoA [cytosol]. fatty-acid-CoA ligase (dodecanoate transport via vectoral Co-A coupling) (EC 6.2.1.3), encoded by NZ_CP042582_1_3287269_3285674.
- H2O + Lauroyl-CoA → H+ + CoA + ddca in the cytosol. lauroyl-CoA hydrolase (EC 3.1.2.2), no gene assigned.
- ATP + CoA + ddca → PPi + H+ + AMP + Lauroyl-CoA in the cytosol. acyl-coenzyme A ligase (EC 6.2.1.3), encoded by NZ_CP042582_1_3287269_3285674.
- ATP [cytosol] + CoA [cytosol] + H+ [extracellular space] + Myristic acid [extracellular space] → PPi [cytosol] + 2 H+ [cytosol] + AMP [cytosol] + Myristoyl-CoA [cytosol]. fatty-acid-CoA ligase (tetradecanoate transport via vectoral Co-A coupling) (EC 6.2.1.3), encoded by NZ_CP042582_1_3287269_3285674.
- H2O + Myristoyl-CoA → H+ + CoA + Myristic acid in the cytosol. myristoyl-CoA hydrolase (EC 3.1.2.2), no gene assigned.
- ATP + CoA + Myristic acid → PPi + H+ + AMP + Myristoyl-CoA in the cytosol. acyl-coenzyme A ligase (EC 6.2.1.3), encoded by NZ_CP042582_1_3287269_3285674.
- ATP [cytosol] + CoA [cytosol] + H+ [extracellular space] + tetradecenoate [extracellular space] → PPi [cytosol] + H+ [cytosol] + AMP [cytosol] + Tetradecenoyl-CoA [cytosol]. fatty-acid-CoA ligase (tetradecenoate transport via vectoral Co-A coupling) (EC 6.2.1.3), encoded by NZ_CP042582_1_3287269_3285674.
- ATP [cytosol] + CoA [cytosol] + H+ [extracellular space] + Palmitate [extracellular space] → PPi [cytosol] + 2 H+ [cytosol] + AMP [cytosol] + Palmitoyl-CoA [cytosol]. fatty-acid-CoA ligase (hexadecanoate transport via vectoral Co-A coupling) (EC 6.2.1.3), encoded by NZ_CP042582_1_3287269_3285674.
- H2O + Palmitoyl-CoA → H+ + CoA + Palmitate in the cytosol. Palmitoyl-CoA hydrolase (EC 3.1.2.2), no gene assigned.
- ATP + CoA + Palmitate → PPi + H+ + AMP + Palmitoyl-CoA in the cytosol. Palmitate:CoA ligase (AMP-forming) (EC 6.2.1.3), encoded by NZ_CP042582_1_3287269_3285674.
- ATP [cytosol] + CoA [cytosol] + H+ [extracellular space] + hexadecenoate [extracellular space] → PPi [cytosol] + H+ [cytosol] + AMP [cytosol] + Hexadecenoyl-CoA [cytosol]. fatty-acid-CoA ligase (hexadecenoate transport via vectoral Co-A coupling) (EC 6.2.1.3), encoded by NZ_CP042582_1_3287269_3285674.
- ATP [cytosol] + CoA [cytosol] + H+ [extracellular space] + ocdca [extracellular space] → PPi [cytosol] + 2 H+ [cytosol] + AMP [cytosol] + strcoa [cytosol]. fatty-acid-CoA ligase (octadecanoate transport via vectoral Co-A coupling) (EC 6.2.1.3), encoded by NZ_CP042582_1_3287269_3285674.
- H2O + strcoa → H+ + CoA + ocdca in the cytosol. Stearoyl-CoA hydrolase (EC 3.1.2.2), no gene assigned.
- ATP + CoA + ocdca → PPi + H+ + AMP + strcoa in the cytosol. acyl-coenzyme A ligase (EC 6.2.1.3), encoded by NZ_CP042582_1_3287269_3285674.
- ATP [cytosol] + CoA [cytosol] + H+ [extracellular space] + octadecenoate [extracellular space] → PPi [cytosol] + H+ [cytosol] + AMP [cytosol] + Octadecenoyl-CoA [cytosol]. fatty-acid-CoA ligase (octadecenoate transport via vectoral Co-A coupling) (EC 6.2.1.3), encoded by NZ_CP042582_1_3287269_3285674.
- ATP [cytosol] + CoA [cytosol] + H+ [extracellular space] + Hexanoate [extracellular space] → PPi [cytosol] + 2 H+ [cytosol] + AMP [cytosol] + Hexanoyl-CoA [cytosol]. fatty-acid-CoA ligase (hexanoate transport via vectoral Co-A coupling) (EC 6.2.1.3), encoded by NZ_CP042582_1_3287269_3285674.
- ATP [cytosol] + CoA [cytosol] + H+ [extracellular space] + octanoate [extracellular space] → PPi [cytosol] + 2 H+ [cytosol] + AMP [cytosol] + Octanoyl-CoA [cytosol]. fatty-acid-CoA ligase (octanoate transport via vectoral Co-A coupling) (EC 6.2.1.3), encoded by NZ_CP042582_1_3287269_3285674.
- ATP + CoA + octanoate → PPi + H+ + AMP + Octanoyl-CoA in the cytosol. octanoyl-CoA ligase (EC 6.2.1.3), encoded by NZ_CP042582_1_3287269_3285674.
- ATP + CoA + octadecynoate → PPi + AMP + Octadecynoyl-CoA in the cytosol. fatty-acid--CoA ligase (octadecynoate) (EC 6.2.1.3), encoded by NZ_CP042582_1_3287269_3285674.
- ATP + CoA + Fatty acid (Iso-C16:1) ⇌ PPi + H+ + AMP + Iso-C16:1 CoA in the cytosol. fatty-acid--CoA ligase (Iso-C16:1) (EC 6.2.1.3), encoded by NZ_CP042582_1_3287269_3285674.
- ATP + CoA + Fatty acid (Anteiso-C17:1) ⇌ PPi + H+ + AMP + Anteiso-C17:1 CoA in the cytosol. fatty-acid--CoA ligase (anteiso-C17:1) (EC 6.2.1.3), encoded by NZ_CP042582_1_3287269_3285674.
- ATP + CoA + Fatty acid (Iso-C17:1) ⇌ PPi + H+ + AMP + Iso-C17:1 CoA in the cytosol. fatty-acid--CoA ligase (Iso-C17:1) (EC 6.2.1.3), encoded by NZ_CP042582_1_3287269_3285674.
- ATP + CoA + fa1 → PPi + AMP + Iso-C14:0 CoA in the cytosol. fatty-acid--CoA ligase (Iso-C14:0) (EC 6.2.1.3), encoded by NZ_CP042582_1_3287269_3285674.
- ATP + CoA + fa4 → PPi + AMP + Anteiso-C15:0 CoA in the cytosol. fatty-acid--CoA ligase (anteiso-C15:0) (EC 6.2.1.3), encoded by NZ_CP042582_1_3287269_3285674.
- ATP + CoA + fa3 → PPi + AMP + Iso-C15:0 CoA in the cytosol. fatty-acid--CoA ligase (Iso-C15:0) (EC 6.2.1.3), encoded by NZ_CP042582_1_3287269_3285674.
- ATP + CoA + fa6 → PPi + AMP + Iso-C16:0 CoA in the cytosol. fatty-acid--CoA ligase (Iso-C16:0) (EC 6.2.1.3), encoded by NZ_CP042582_1_3287269_3285674.
- ATP + CoA + fa11 → PPi + AMP + Iso-C17:0 CoA in the cytosol. fatty-acid--CoA ligase (Iso-C17:0) (EC 6.2.1.3), encoded by NZ_CP042582_1_3287269_3285674.
- H2O + Icosanoyl-CoA → 2 H+ + CoA + Arachidic acid in the cytosol. Icosanoyl-CoA hydrolase (EC 3.1.2.2), no gene assigned.
- H2O + Oleoyl-CoA → H+ + CoA + Oleate in the cytosol. Oleoyl-CoA hydrolase (EC 3.1.2.2), no gene assigned.
- ATP + CoA + Oleate → PPi + H+ + AMP + cis-octadec-9-enoyl-coa in the cytosol. acyl coa transferase (c18:1(c9)) (EC 6.2.1.3), encoded by NZ_CP042582_1_3287269_3285674.
- H2O + Linoleoyl-CoA → 2 H+ + CoA + Linoleate in the cytosol. Linoleoyl-CoA hydrolase (EC 3.1.2.2), no gene assigned.
- H2O + alpha-Linolenoyl-CoA → 2 H+ + CoA + Linolenate in the cytosol. rxn11713 (EC 3.1.2.2), no gene assigned.
- H2O + (5Z,8Z,11Z,14Z,17Z)-Icosapentaenoyl-CoA → 2 H+ + CoA + Eicosapentaenoic acid in the cytosol. rxn11714 (EC 3.1.2.2), no gene assigned.
- H2O + (4Z,7Z,10Z,13Z,16Z,19Z)-Docosahexaenoyl-CoA → 2 H+ + CoA + Docosahexaenoic acid in the cytosol. rxn11715 (EC 3.1.2.2), no gene assigned.
- H2O + gamma-Linolenoyl-CoA → 2 H+ + CoA + Gamolenic acid in the cytosol. rxn11716 (EC 3.1.2.2), no gene assigned.
- H2O + 8,11,14-Icosatrienoyl-CoA → 2 H+ + CoA + 8,11,14-Icosatrienoate in the cytosol. rxn11717 (EC 3.1.2.2), no gene assigned.
- H2O + Arachidonyl-CoA → 2 H+ + CoA + Arachidonate in the cytosol. rxn11718 (EC 3.1.2.2), no gene assigned.